Pathway: Lysine degradation - Fervidobacterium islandicum
KEGG pathway fia00310
Organism: Fervidobacterium islandicum (Prokaryotes > Bacteria > Thermotogota > Fervidobacterium)
The steps and any description are KEGG's general ones. This genome's genes are matched to them by orthology.
Class: Metabolism > Amino acid metabolism

Reactions
- Acetoacetyl-CoA => Acetyl-CoA. 2 Acetyl-CoA <=> CoA + Acetoacetyl-CoA (R00238, EC 2.3.1.9). Catalysed by acetyl-CoA C-acetyltransferase: NA23_01200.
- Enzyme N6-(dihydrolipoyl)lysine => Enzyme N6-(lipoyl)lysine. Enzyme N6-(dihydrolipoyl)lysine + NAD+ <=> Enzyme N6-(lipoyl)lysine + NADH + H+ (R07618, EC 1.8.1.4). Catalysed by dihydrolipoyl dehydrogenase: lpdA (NA23_03995).
- L-Lysine <=> (3S)-3,6-Diaminohexanoate (R00461, EC 5.4.3.2). Catalysed by lysine 2,3-aminomutase: ablA (NA23_03020).
- (3S)-3,6-Diaminohexanoate <=> (3S,5S)-3,5-Diaminohexanoate (R03275, EC 5.4.3.3). Catalysed by beta-lysine 5,6-aminomutase alpha subunit: NA23_03040; beta-lysine 5,6-aminomutase beta subunit: NA23_03045.
- (3S,5S)-3,5-Diaminohexanoate <=> (S)-5-Amino-3-oxohexanoic acid. (3S,5S)-3,5-Diaminohexanoate + H2O + NAD+ <=> (S)-5-Amino-3-oxohexanoic acid + Ammonia + NADH + H+ (R03349, EC 1.4.1.11). Catalysed by L-erythro-3,5-diaminohexanoate dehydrogenase: NA23_03015.
- (S)-5-Amino-3-oxohexanoic acid => Acetoacetate + L-3-Aminobutyryl-CoA. (S)-5-Amino-3-oxohexanoic acid + Acetyl-CoA <=> L-3-Aminobutyryl-CoA + Acetoacetate (R10564, EC 2.3.1.247). Catalysed by 3-keto-5-aminohexanoate cleavage enzyme: NA23_03010.
- L-3-Aminobutyryl-CoA => Crotonoyl-CoA. L-3-Aminobutyryl-CoA <=> Crotonoyl-CoA + Ammonia (R03030, EC 4.3.1.14). Catalysed by 3-aminobutyryl-CoA ammonia-lyase: NA23_03005.
- Acetoacetate + Butanoyl-CoA => Acetoacetyl-CoA. Butanoyl-CoA + Acetoacetate <=> Butanoic acid + Acetoacetyl-CoA (R01365, EC 2.8.3.9). Catalysed by acetate CoA/acetoacetate CoA-transferase alpha subunit: atoD (NA23_02995); acetate CoA/acetoacetate CoA-transferase beta subunit: NA23_03000.
- D-Lysine <=> (2R,5S)-2,5-Diaminohexanoate (R02852, EC 5.4.3.3). Catalysed by beta-lysine 5,6-aminomutase alpha subunit: NA23_03040; beta-lysine 5,6-aminomutase beta subunit: NA23_03045.
- (2R,5S)-2,5-Diaminohexanoate <=> 2-Amino-5-oxohexanoate. (2R,5S)-2,5-Diaminohexanoate + H2O + NAD+ <=> 2-Amino-5-oxohexanoate + Ammonia + NADH + H+ (R04687, EC 1.4.1.12). Catalysed by 2,4-diaminopentanoate dehydrogenase: ord (NA23_09975).
- (2R,5S)-2,5-Diaminohexanoate <=> 2-Amino-5-oxohexanoate. (2R,5S)-2,5-Diaminohexanoate + H2O + NADP+ <=> 2-Amino-5-oxohexanoate + Ammonia + NADPH + H+ (R04688, EC 1.4.1.12). Catalysed by 2,4-diaminopentanoate dehydrogenase: ord.
